Organism: Aspergillus sclerotioniger CBS 115572. Proteins placed by automatic annotation (unreviewed entries).

Sub-pathway: lanosterol from farnesyl diphosphate
Step 1 of 3: squalene synthase (EC 2.5.1.21). Genes: BO94DRAFT_548842 (A0A317VXH5)
  2 (2E,6E)-farnesyl diphosphate + NADH + H(+) = squalene + 2 diphosphate + NAD(+) [RHEA:32299]
  2 (2E,6E)-farnesyl diphosphate + NADPH + H(+) = squalene + 2 diphosphate + NADP(+) [RHEA:32295]
Step 2 of 3: squalene monooxygenase (EC 1.14.14.17). Genes: BO94DRAFT_533607 (A0A317X399)
  squalene + reduced [NADPH--hemoprotein reductase] + O2 = (S)-2,3-epoxysqualene + oxidized [NADPH--hemoprotein reductase] + H2O + H(+) [RHEA:25282]

Pathway: lanosterol biosynthesis (terpene metabolism) in Aspergillus sclerotioniger CBS 115572.
